# Neisseria meningitidis M22783

Carbohydrate-active enzymes of this genome, by CAZy family (locus or protein name [GenBank protein]).
Taxonomy ID: 487
Lineage: cellular organisms; Bacteria; Pseudomonadati; Pseudomonadota; Betaproteobacteria; Neisseriales; Neisseriaceae; Neisseria
Glycoside Hydrolases (GH) in 9 proteins; GlycosylTransferases (GT) in 21 proteins; Carbohydrate Esterases (CE) in 1 proteins; Carbohydrate-Binding Modules (CBM) in 3 proteins

GH3 (1): A6L42_00390 [ANX72760.1]
GH23 (2): A6L42_10700 [ANX74495.1]; A6L42_05310 [ANX73612.1]
GH23+CBM50+CBM50 (1): A6L42_04355 [ANX73446.1]
GH65 (1): A6L42_07305 [ANX73938.1]
GH102 (1): A6L42_09275 [ANX74750.1]
GH103 (1): A6L42_04265 [ANX73428.1]
GH108 (1): A6L42_02950 [ANX73195.1]
GHnc (1): A6L42_08000 [ANX74052.1]
GT2 (4): A6L42_10805 [ANX74514.1]; A6L42_03465 (fragment) [ANX73284.1]; A6L42_03460 (fragment) [ANX73283.1]; A6L42_06580 [ANX73812.1]
GT4 (3): A6L42_10160 [ANX74411.1]; A6L42_06585 [ANX73813.1]; A6L42_02100 (fragment) [ANX74643.1]
GT4+GT97 (1): A6L42_09045 [ANX74233.1]
GT9 (2): A6L42_09475 [ANX74302.1]; A6L42_05650 [ANX73667.1]
GT19 (1): A6L42_08400 [ANX74118.1]
GT25 (2): A6L42_10810 [ANX74515.1]; A6L42_10820 [ANX74517.1]
GT28 (1): A6L42_07135 [ANX73910.1]
GT30 (1): A6L42_09365 [ANX74283.1]
GT51 (2): A6L42_07495 [ANX73967.1]; A6L42_00115 [ANX72714.1]
GT52 (1): A6L42_02400 [ANX73105.1]
GT107+GT107 (1): A6L42_08985 (fragment) [ANX74746.1]
GT119 (1): A6L42_07140 [ANX74720.1]
CE11 (1): A6L42_09350 [ANX74280.1]
CBM50 (1): A6L42_08880 [ANX74204.1]
CBM50+CBM50 (1): A6L42_05420 [ANX73630.1]